One subsystem of AGORA2 Fusobacterium nucleatum subsp vincentii 4 1 13, a genome-scale metabolic model of Fusobacterium nucleatum subsp vincentii 4 1 13, version 2.01: 13 reactions and 8 genes.

1. L-2-amino-3-oxobutanoate decarboxylation (spontaneous), EC 1.1.1.381
   L-2-amino-3-oxobutanoic acid + proton => ammonioacetone + Carbon dioxide  (cytosol)
   MetaNetX MNXR68366

2. aminopropanol dehydrogenase, EC 1.1.1.75
   ammonioacetone + proton + Nicotinamide adenine dinucleotide - reduced => 1-Aminopropan-2-ol + Nicotinamide adenine dinucleotide  (cytosol)

3. aspartate-semialdehyde dehydrogenase, EC 1.2.1.11
   L-Aspartate 4-semialdehyde + Nicotinamide adenine dinucleotide phosphate + hydrogenphosphate <=> 4-Phospho-L-aspartate + proton + Nicotinamide adenine dinucleotide phosphate - reduced  (cytosol)
   MetaNetX MNXR832

4. aspartate kinase, EC 2.7.2.4
   L-aspartate + ATP <=> 4-Phospho-L-aspartate + ADP  (cytosol)
   MetaNetX MNXR861

5. homoserine kinase, EC 2.7.1.39
   ATP + L-homoserine => ADP + proton + O-phosphonato-L-homoserine(2-)  (cytosol)
   Genes: 469606.8.436_6.peg
   Rhea 13988; KEGG R01771; MetaNetX MNXR100737

6. 3-Phospho-D-glycerateNAD+ 2-oxidoreductase, EC 1.1.1.95
   3-Phospho-D-glycerate + Nicotinamide adenine dinucleotide <=> 3-phosphonatooxypyruvate(3-) + proton + Nicotinamide adenine dinucleotide - reduced  (cytosol)
   Genes: 469606.8.478.peg
   MetaNetX MNXR4184

7. Phosphoserine Transaminase, EC 2.6.1.52
   3-phosphonatooxypyruvate(3-) + L-glutamate => 2-Oxoglutarate + O-Phospho-L-serine  (cytosol)
   Genes: 469606.8.816_5.peg
   Rhea 14332; KEGG R04173; MetaNetX MNXR103225

8. Phosphoserine Phosphatase (L-Serine), EC 3.1.3.3
   Water + O-Phospho-L-serine => hydrogenphosphate + L-serine  (cytosol)
   Genes: 469606.8.407_4.peg
   Rhea 21211; KEGG R00582; MetaNetX MNXR103260

9. sarcosine oxidase, EC 1.5.3.1
   Water + O2 + Sarcosine => formaldehyde + Glycine + Hydrogen peroxide  (cytosol)
   Genes: 469606.3.peg.1758
   MetaNetX MNXR4772

10. d_Serine deaminase, EC 4.3.1.18
   D-serine => Ammonium + Pyruvate  (cytosol)
   Genes: 469606.3.peg.973
   MetaNetX MNXR84189

11. Threonine aldolase
   L-threonine => Acetaldehyde + Glycine  (cytosol)
   Genes: 469606.8.354.peg

12. L-Threonine Deaminase, EC 4.3.1.19
   L-threonine => 2-Oxobutanoate + Ammonium  (cytosol)
   Genes: 469606.8.1562_1.peg
   KEGG R00996; MetaNetX MNXR104714

13. 2-Oxobutanoate Dehydrogenase, Cytosolic
   2-Oxobutanoate + Coenzyme A + Nicotinamide adenine dinucleotide => Carbon dioxide + Nicotinamide adenine dinucleotide - reduced + Propanoyl-CoA  (cytosol)
   MetaNetX MNXR102133

Subsystem: Glycine, serine, alanine, and threonine metabolism